Reactions with no subsystem in Ruminococcus sp SR1 5
Subsystem of AGORA2 Ruminococcus sp SR1 5, a genome-scale metabolic model of Ruminococcus sp SR1 5, version 2.01. It holds 5 reactions and 9 genes.

reaction | equation | compartment | EC | gene rule | PMID
ATP synthase (four protons for one ATP) | ADP [cytosol] + 4 H+ [extracellular space] + phosphate [cytosol] → ATP [cytosol] + H2O [cytosol] + 3 H+ [cytosol] | several | 3.6.3.14 | 657323.3.peg.1198 and 657323.3.peg.1199 and 657323.3.peg.1200 and 657323.3.peg.1201 and 657323.3.peg.1202 and 657323.3.peg.1203 and 657323.3.peg.1204 and 657323.3.peg.1205 | -
NADH dehydrogenase (menaquinone-8 & 0 protons) | H+ + Menaquinone 8 + NADH → Menaquinol 8 + NAD+ | cytosol | 1.6.5.3 | 657323.3.peg.451 | -
NADH dehydrogenase (ubiquinone-8 ) | H+ + NADH + Ubiquinone-8 → NAD+ + Ubiquinol-8 | cytosol | 1.6.5.3 | 657323.3.peg.451 | -
NADH dehydrogenase (demethylmenaquinone-8 & 0 protons) | 2-Demethylmenaquinone 8 + H+ + NADH → 2-Demethylmenaquinol 8 + NAD+ | cytosol | 1.6.5.3 | 657323.3.peg.451 | -
biomass525 | 0.0078094 acyl carrier protein + 0.092476 Peptidoglycan polymer (n subunits) + 0.50006 L-alanine + 0.0078094 S-Adenosyl-L-methionine + 0.28827 L-arginine + 0.23468 L-asparagine + 0.23468 L-aspartate + 40.1701 ATP + 0.0078094 calcium(2+) + 0.0078094 Chloride + 0.0078094 CoA + 0.0078094 Co2+ + 0.12988 CTP + 0.0078094 Cu2+ + 0.08898 L-cysteine + 0.011747 dATP + 0.011747 dCTP + 0.011747 dGTP + DNA replication + 0.011747 dTTP + 0.0078094 FAD + 0.0078094 Fe2+ + 0.0078094 Fe3+ + 0.25601 L-glutamine + 0.25601 L-glutamate + 0.5958 Glycine + 0.001806 glycerol teichoic acid (n=45), linked, unsubstituted + 0.001806 glycerol teichoic acid (n=45), linked, D-ala substituted + 0.001806 glycerol teichoic acid (n=45), linked, glucose substituted + 0.2091 GTP + 34.7965 H2O + 0.092623 L-histidine + 0.28255 L-isoleucine + 0.0078094 potassium + 0.43866 L-leucine + 0.33355 L-lysine + 0.14934 L-methionine + 0.0078094 magnesium + 0.0078094 Mn2+ + 0.0078094 NAD+ + 0.0078094 NADP+ + 0.18056 L-phenylalanine + 0.21543 L-proline + Protein biosynthesis + 0.0078094 Pyridoxal 5-phosphate + 0.0078094 Riboflavin + RNA transcription + 0.2097 L-serine + 0.0078094 sulfate + 0.001885 minor teichoic acid (acetylgalactosamine glucose phosphate, n=30) + 0.24665 L-threonine + 0.055157 L-tryptophan + 0.13425 L-tyrosine + 0.092476 Undecaprenyl diphosphate + 0.001806 UDP-D-glucuronate + 0.14027 UTP + 0.4116 L-valine + 0.0078094 Zinc → 0.092476 Peptidoglycan polymer (n-1 subunits) + 40 ADP + 0.0078094 apoprotein + Produced biomass + 40 H+ + 39.9922 phosphate + 0.6024 Diphosphate | cytosol | - | - | -

Genes: 657323.3.peg.1198, 657323.3.peg.1199, 657323.3.peg.1200, 657323.3.peg.1201, 657323.3.peg.1202, 657323.3.peg.1203, 657323.3.peg.1204, 657323.3.peg.1205, 657323.3.peg.451